MapMan bin: Protein biosynthesis > ribosome biogenesis > small ribosomal subunit (SSU) > SSU proteome > component RPS13
Species: Micromonas commoda
Database: MapMan bin assignment (PLAZA 5.0)
Identifier: 17.1.3.1.14
Parent bin: Protein biosynthesis > ribosome biogenesis > small ribosomal subunit (SSU) > SSU proteome

Genes assigned to this bin (1):
- MCO13G537
